Lipoprotein biosynthesis (N-acyl transfer) in Palleronia salina

Class: Protein modification. Proteins placed by automatic annotation (unreviewed entries).

Member: apolipoprotein N-acyltransferase (EC 2.3.1.269). Genes: lnt (SAMN04488012_11055, A0A1M6JPI2)
  N-terminal S-1,2-diacyl-sn-glyceryl-L-cysteinyl-[lipoprotein] + a glycerophospholipid = N-acyl-S-1,2-diacyl-sn-glyceryl-L-cysteinyl-[lipoprotein] + a 2-acyl-sn-glycero-3-phospholipid + H(+) [RHEA:48228]
